# Araha.16804s0008 targets (part 2 of 3)

Organism: Arabidopsis halleri
Source: PlantRegMap
Method: promoter scan with the factor's binding motif, no further support

Genes with the motif in their promoter, continued:
Araha.18623s0001, Araha.18637s0005, Araha.18658s0007, Araha.1865s0005, Araha.1865s0006, Araha.18670s0003, Araha.18685s0001, Araha.18696s0012, Araha.18696s0014, Araha.18696s0015, Araha.18703s0007, Araha.18704s0001, Araha.18708s0001, Araha.18723s0006, Araha.18741s0002, Araha.18750s0006, Araha.18756s0002, Araha.18756s0015, Araha.18769s0002, Araha.18806s0002, Araha.18825s0002, Araha.18829s0001, Araha.18842s0007, Araha.18842s0009, Araha.18845s0001,
Araha.18846s0001, Araha.18871s0003, Araha.18871s0007, Araha.18894s0003, Araha.18894s0010, Araha.1893s0001, Araha.18948s0001, Araha.18979s0001, Araha.18993s0003, Araha.19064s0001, Araha.1906s0002, Araha.19087s0004, Araha.19103s0002, Araha.19152s0001, Araha.19157s0005, Araha.19157s0006, Araha.19157s0008, Araha.19157s0015, Araha.19188s0004, Araha.19195s0002, Araha.19195s0003, Araha.19199s0002, Araha.1919s0001, Araha.19219s0002, Araha.19277s0002,
Araha.19277s0005, Araha.19287s0004, Araha.19321s0010, Araha.19349s0001, Araha.19350s0009, Araha.19350s0014, Araha.19411s0002, Araha.19411s0003, Araha.19413s0003, Araha.19415s0003, Araha.19445s0001, Araha.19449s0006, Araha.19449s0007, Araha.19449s0008, Araha.19449s0011, Araha.19449s0012, Araha.19449s0015, Araha.19449s0016, Araha.19466s0008, Araha.19466s0009, Araha.1946s0002, Araha.1947s0009, Araha.19506s0002, Araha.19508s0001, Araha.19571s0001,
Araha.19583s0002, Araha.19602s0001, Araha.19609s0002, Araha.1964s0001, Araha.1964s0006, Araha.1964s0010, Araha.1964s0014, Araha.19679s0001, Araha.19680s0001, Araha.1971s0014, Araha.1975s0002, Araha.1975s0010, Araha.1975s0011, Araha.19779s0002, Araha.19790s0002, Araha.19794s0002, Araha.19845s0002, Araha.19845s0003, Araha.19845s0004, Araha.19845s0005, Araha.19845s0018, Araha.1985s0001, Araha.19868s0002, Araha.19868s0003, Araha.19879s0003,
Araha.19888s0005, Araha.19896s0001, Araha.19903s0001, Araha.19926s0011, Araha.19953s0005, Araha.19953s0006, Araha.1995s0001, Araha.19984s0003, Araha.19984s0007, Araha.19997s0007, Araha.2004s0002, Araha.2004s0003, Araha.20073s0002, Araha.20073s0003, Araha.20177s0001, Araha.2017s0005, Araha.20181s0001, Araha.2019s0003, Araha.20236s0003, Araha.20259s0005, Araha.20296s0002, Araha.20296s0003, Araha.2031s0004, Araha.2031s0005, Araha.20330s0003,
Araha.20365s0001, Araha.20405s0001, Araha.20427s0001, Araha.2044s0004, Araha.20457s0002, Araha.20468s0008, Araha.20468s0009, Araha.2049s0001, Araha.2049s0002, Araha.2050s0003, Araha.2050s0007, Araha.2050s0008, Araha.20532s0003, Araha.20533s0001, Araha.20560s0002, Araha.20560s0011, Araha.20565s0002, Araha.20565s0006, Araha.20568s0002, Araha.2056s0005, Araha.2056s0009, Araha.20637s0002, Araha.20640s0002, Araha.20682s0002, Araha.20682s0003,
Araha.20697s0004, Araha.20713s0005, Araha.20713s0006, Araha.20723s0002, Araha.20758s0001, Araha.20764s0001, Araha.20765s0001, Araha.20765s0005, Araha.20800s0004, Araha.20800s0006, Araha.20846s0009, Araha.2084s0003, Araha.20856s0001, Araha.20861s0001, Araha.20882s0002, Araha.20895s0001, Araha.20895s0002, Araha.20921s0001, Araha.20926s0001, Araha.20936s0001, Araha.2099s0002, Araha.2099s0005, Araha.21010s0007, Araha.21010s0015, Araha.21054s0001,
Araha.21076s0001, Araha.21076s0008, Araha.21083s0003, Araha.21110s0002, Araha.21147s0003, Araha.21147s0009, Araha.21147s0012, Araha.2114s0001, Araha.2117s0004, Araha.2117s0006, Araha.2117s0011, Araha.21185s0005, Araha.21191s0003, Araha.21192s0005, Araha.2119s0008, Araha.2119s0011, Araha.2119s0013, Araha.2120s0001, Araha.21241s0004, Araha.2124s0003, Araha.2124s0004, Araha.2124s0006, Araha.2124s0012, Araha.21255s0001, Araha.21275s0003,
Araha.21283s0004, Araha.21283s0006, Araha.21305s0003, Araha.2130s0002, Araha.21335s0005, Araha.2133s0005, Araha.2133s0017, Araha.2134s0004, Araha.21362s0003, Araha.21367s0001, Araha.21372s0002, Araha.21372s0006, Araha.21372s0007, Araha.21372s0010, Araha.21384s0001, Araha.2148s0002, Araha.21506s0002, Araha.21506s0004, Araha.21506s0005, Araha.2152s0010, Araha.2152s0023, Araha.2152s0035, Araha.2152s0036, Araha.2152s0043, Araha.21552s0003,
Araha.21569s0001, Araha.21592s0001, Araha.21593s0002, Araha.21597s0001, Araha.21615s0004, Araha.21617s0002, Araha.2161s0001, Araha.2161s0002, Araha.2161s0003, Araha.21654s0002, Araha.21679s0004, Araha.21679s0009, Araha.21679s0010, Araha.2167s0002, Araha.2167s0003, Araha.2167s0005, Araha.21693s0005, Araha.21700s0002, Araha.2177s0001, Araha.2177s0004, Araha.2177s0016, Araha.2177s0019, Araha.21812s0001, Araha.21812s0002, Araha.21828s0004,
Araha.21828s0007, Araha.21834s0002, Araha.21866s0001, Araha.21866s0005, Araha.2190s0005, Araha.21964s0001, Araha.21983s0003, Araha.21986s0002, Araha.21986s0003, Araha.21986s0005, Araha.21995s0003, Araha.22000s0005, Araha.2210s0019, Araha.2210s0020, Araha.2210s0024, Araha.22112s0002, Araha.2211s0001, Araha.2211s0003, Araha.2214s0001, Araha.2214s0004, Araha.2214s0005, Araha.2214s0007, Araha.2214s0008, Araha.22181s0001, Araha.22206s0003,
Araha.22229s0004, Araha.22234s0001, Araha.22235s0001, Araha.22248s0002, Araha.22284s0001, Araha.22287s0001, Araha.22287s0002, Araha.22287s0004, Araha.22287s0013, Araha.22300s0001, Araha.22300s0007, Araha.22304s0002, Araha.22310s0003, Araha.22316s0002, Araha.2232s0002, Araha.2232s0003, Araha.22349s0005, Araha.22416s0001, Araha.22441s0003, Araha.22441s0004, Araha.22441s0005, Araha.22442s0001, Araha.22466s0001, Araha.22466s0002, Araha.2249s0007,
Araha.22509s0001, Araha.22513s0001, Araha.22514s0004, Araha.22521s0003, Araha.22556s0003, Araha.22556s0010, Araha.2258s0004, Araha.2258s0009, Araha.2258s0014, Araha.22650s0004, Araha.22650s0005, Araha.22650s0006, Araha.22650s0011, Araha.2271s0003, Araha.22723s0001, Araha.22728s0002, Araha.22728s0003, Araha.22764s0002, Araha.22795s0001, Araha.2280s0005, Araha.2280s0007, Araha.2280s0009, Araha.22824s0003, Araha.2287s0004, Araha.22882s0002,
Araha.2292s0004, Araha.2292s0011, Araha.22931s0004, Araha.22943s0004, Araha.2295s0001, Araha.2295s0007, Araha.2296s0002, Araha.2296s0012, Araha.2296s0018, Araha.2301s0001, Araha.23029s0001, Araha.23046s0007, Araha.23046s0008, Araha.2306s0002, Araha.23081s0003, Araha.2310s0010, Araha.2310s0012, Araha.2310s0013, Araha.2310s0020, Araha.23208s0010, Araha.23215s0002, Araha.23250s0002, Araha.23269s0001, Araha.2330s0002, Araha.23328s0004,
Araha.23330s0006, Araha.23330s0009, Araha.23334s0008, Araha.23359s0001, Araha.23363s0001, Araha.23363s0002, Araha.23363s0004, Araha.23363s0007, Araha.23363s0008, Araha.23368s0003, Araha.23368s0004, Araha.23368s0012, Araha.23368s0016, Araha.23368s0021, Araha.23420s0004, Araha.23423s0002, Araha.23435s0004, Araha.23435s0008, Araha.23444s0002, Araha.23444s0006, Araha.23444s0016, Araha.23444s0017, Araha.2350s0004, Araha.23553s0001, Araha.23599s0004,
Araha.23599s0006, Araha.23607s0002, Araha.2360s0003, Araha.2361s0002, Araha.2361s0004, Araha.2361s0005, Araha.2363s0010, Araha.23687s0001, Araha.2368s0002, Araha.2368s0004, Araha.23705s0002, Araha.2370s0001, Araha.2370s0003, Araha.23747s0002, Araha.23762s0002, Araha.23780s0002, Araha.23785s0001, Araha.23785s0003, Araha.23803s0002, Araha.23810s0006, Araha.23810s0007, Araha.23810s0008, Araha.23851s0001, Araha.23873s0002, Araha.2389s0003,
Araha.2389s0007, Araha.2389s0008, Araha.2389s0016, Araha.2389s0021, Araha.2389s0022, Araha.2389s0023, Araha.2389s0024, Araha.2389s0027, Araha.23938s0001, Araha.23957s0001, Araha.23960s0001, Araha.24002s0001, Araha.24034s0001, Araha.24071s0002, Araha.24071s0003, Araha.24076s0001, Araha.24076s0003, Araha.2407s0004, Araha.24095s0002, Araha.24127s0001, Araha.24127s0004, Araha.24127s0006, Araha.24127s0010, Araha.24127s0018, Araha.24149s0001,
Araha.24158s0010, Araha.24158s0011, Araha.24172s0002, Araha.24175s0001, Araha.24237s0004, Araha.24237s0007, Araha.2423s0001, Araha.2423s0006, Araha.24257s0001, Araha.2426s0002, Araha.2426s0006, Araha.24280s0002, Araha.2431s0001, Araha.24337s0002, Araha.24337s0004, Araha.24337s0006, Araha.24337s0009, Araha.24414s0001, Araha.24414s0002, Araha.24483s0002, Araha.24488s0001, Araha.2449s0001, Araha.2449s0011, Araha.2449s0012, Araha.24503s0001,
Araha.24506s0004, Araha.24506s0005, Araha.24506s0006, Araha.24523s0001, Araha.2452s0001, Araha.2458s0002, Araha.2459s0002, Araha.2459s0005, Araha.2459s0007, Araha.24621s0002, Araha.24635s0013, Araha.24650s0006, Araha.24710s0005, Araha.2471s0011, Araha.2471s0013, Araha.24722s0001, Araha.24726s0001, Araha.2474s0001, Araha.2474s0006, Araha.2474s0015, Araha.2474s0016, Araha.2474s0025, Araha.2474s0026, Araha.24789s0006, Araha.24789s0007,
Araha.2479s0001, Araha.2479s0003, Araha.24820s0006, Araha.24820s0007, Araha.2482s0002, Araha.24841s0004, Araha.24857s0001, Araha.24857s0007, Araha.24867s0008, Araha.24867s0010, Araha.24867s0011, Araha.24867s0019, Araha.2490s0010, Araha.2490s0011, Araha.2490s0021, Araha.2490s0022, Araha.2490s0026, Araha.2490s0030, Araha.2490s0031, Araha.24910s0001, Araha.24929s0001, Araha.2499s0001, Araha.2499s0006, Araha.2499s0007, Araha.25013s0001,
Araha.2503s0001, Araha.2504s0009, Araha.2504s0010, Araha.2504s0013, Araha.2504s0016, Araha.2506s0003, Araha.2506s0008, Araha.2506s0010, Araha.2506s0016, Araha.25091s0001, Araha.25099s0007, Araha.25099s0010, Araha.25106s0002, Araha.25108s0003, Araha.2511s0002, Araha.2511s0004, Araha.25120s0001, Araha.25145s0002, Araha.25145s0004, Araha.2516s0004, Araha.25182s0005, Araha.25182s0008, Araha.25197s0004, Araha.2519s0002, Araha.25214s0003,
Araha.25219s0007, Araha.2521s0008, Araha.2521s0009, Araha.2525s0003, Araha.25275s0001, Araha.25286s0002, Araha.25299s0003, Araha.25299s0005, Araha.25299s0015, Araha.25308s0001, Araha.25327s0002, Araha.25327s0008, Araha.25327s0009, Araha.25336s0004, Araha.25382s0003, Araha.2541s0007, Araha.2541s0015, Araha.2541s0016, Araha.25436s0003, Araha.25485s0001, Araha.25486s0003, Araha.25486s0005, Araha.25486s0006, Araha.25491s0007, Araha.25491s0008,
Araha.2549s0007, Araha.2549s0011, Araha.25535s0001, Araha.25537s0001, Araha.2556s0001, Araha.2561s0006, Araha.2561s0010, Araha.2561s0012, Araha.2561s0015, Araha.2561s0016, Araha.2561s0017, Araha.25676s0013, Araha.25808s0003, Araha.2583s0001, Araha.2584s0009, Araha.2584s0013, Araha.25874s0002, Araha.25874s0005, Araha.25874s0010, Araha.2588s0001, Araha.2588s0002, Araha.25896s0002, Araha.2594s0007, Araha.25962s0001, Araha.25971s0005,
Araha.25974s0001, Araha.2597s0006, Araha.2597s0007, Araha.2597s0015, Araha.2597s0016, Araha.2597s0021, Araha.2597s0023, Araha.2597s0024, Araha.2611s0003, Araha.26152s0001, Araha.26152s0003, Araha.26152s0004, Araha.2615s0002, Araha.26165s0001, Araha.2616s0001, Araha.2616s0002, Araha.26186s0001, Araha.26186s0005, Araha.26207s0005, Araha.26208s0001, Araha.26225s0001, Araha.26225s0006, Araha.26289s0001, Araha.26347s0001, Araha.26347s0002,
Araha.26360s0001, Araha.2637s0001, Araha.2637s0011, Araha.2637s0018, Araha.26411s0001, Araha.26563s0007, Araha.2660s0014, Araha.26664s0004, Araha.26667s0001, Araha.26713s0006, Araha.2672s0001, Araha.2674s0005, Araha.26778s0004, Araha.26778s0005, Araha.26847s0001, Araha.26860s0001, Araha.26860s0005, Araha.2687s0001, Araha.2687s0003, Araha.2687s0009, Araha.26927s0001, Araha.26927s0003, Araha.26935s0001, Araha.26953s0001, Araha.27033s0002,
Araha.27034s0001, Araha.27069s0001, Araha.27096s0003, Araha.27096s0005, Araha.27096s0006, Araha.2714s0001, Araha.2716s0003, Araha.2716s0006, Araha.27173s0004, Araha.27173s0007, Araha.2717s0007, Araha.2717s0008, Araha.27184s0001, Araha.27218s0001, Araha.2722s0003, Araha.2722s0004, Araha.2722s0005, Araha.2722s0011, Araha.2722s0012, Araha.2722s0013, Araha.27235s0001, Araha.27256s0001, Araha.2725s0002, Araha.27285s0003, Araha.2728s0001,
Araha.2734s0003, Araha.27401s0002, Araha.2740s0002, Araha.27426s0003, Araha.27467s0003, Araha.27473s0001, Araha.27473s0002, Araha.27482s0002, Araha.2752s0001, Araha.2754s0002, Araha.2755s0005, Araha.27578s0001, Araha.27592s0005, Araha.27603s0001, Araha.2763s0001, Araha.27649s0001, Araha.27649s0003, Araha.27670s0001, Araha.2769s0004, Araha.2769s0006, Araha.2769s0007, Araha.2769s0011, Araha.27704s0001, Araha.27704s0005, Araha.2771s0001,
Araha.2771s0003, Araha.2771s0009, Araha.2773s0013, Araha.2773s0026, Araha.27768s0001, Araha.27768s0002, Araha.27788s0001, Araha.27788s0002, Araha.27788s0003, Araha.27788s0005, Araha.2779s0001, Araha.2779s0008, Araha.2779s0010, Araha.27810s0005, Araha.27810s0007, Araha.27810s0008, Araha.27816s0001, Araha.2782s0005, Araha.27834s0005, Araha.27914s0002, Araha.27928s0004, Araha.27935s0004, Araha.2794s0001, Araha.27955s0001, Araha.27964s0001,
Araha.27964s0003, Araha.28036s0003, Araha.28039s0005, Araha.28168s0001, Araha.2816s0004, Araha.2816s0006, Araha.2816s0007, Araha.2816s0008, Araha.2816s0009, Araha.2817s0010, Araha.2817s0012, Araha.28187s0001, Araha.2818s0002, Araha.28220s0001, Araha.2822s0005, Araha.2822s0007, Araha.28244s0001, Araha.28272s0006, Araha.28276s0001, Araha.28276s0005, Araha.28287s0001, Araha.28327s0001, Araha.28354s0001, Araha.28394s0001, Araha.28394s0007,
Araha.28403s0001, Araha.28457s0002, Araha.2847s0004, Araha.28500s0003, Araha.28535s0001, Araha.28569s0001, Araha.2866s0003, Araha.2866s0007, Araha.2866s0016, Araha.2866s0017, Araha.2867s0001, Araha.2867s0003, Araha.2867s0005, Araha.28759s0001, Araha.28804s0001, Araha.28810s0002, Araha.28819s0001, Araha.28833s0001, Araha.28833s0003, Araha.28913s0001, Araha.2893s0003, Araha.2893s0007, Araha.2893s0008, Araha.28943s0002, Araha.28943s0003,
Araha.28943s0008, Araha.28943s0009, Araha.28944s0002, Araha.28944s0004, Araha.28944s0007, Araha.28948s0001, Araha.2903s0001, Araha.29078s0002, Araha.2908s0009, Araha.2908s0010, Araha.29100s0001, Araha.29128s0004, Araha.29156s0001, Araha.29206s0002, Araha.29206s0003, Araha.29216s0001, Araha.2923s0005, Araha.2923s0006, Araha.2923s0007, Araha.29284s0003, Araha.29284s0004, Araha.29289s0003, Araha.2935s0004, Araha.29382s0001, Araha.29384s0001,
Araha.29384s0003, Araha.29402s0001, Araha.29402s0003, Araha.29413s0006, Araha.29413s0011, Araha.29463s0001, Araha.29465s0005, Araha.29529s0001, Araha.29531s0008, Araha.29546s0001, Araha.29546s0002, Araha.29546s0003, Araha.29606s0001, Araha.29628s0001, Araha.2965s0002, Araha.29736s0003, Araha.29752s0005, Araha.2977s0003, Araha.2977s0004, Araha.2977s0005, Araha.2977s0008, Araha.29818s0001, Araha.29831s0003, Araha.2989s0004, Araha.29902s0002,
Araha.29924s0003, Araha.2997s0001, Araha.29985s0001, Araha.30022s0006, Araha.30022s0007, Araha.30043s0004, Araha.30096s0002, Araha.30133s0002, Araha.30177s0004, Araha.30177s0007, Araha.3020s0003, Araha.30213s0004, Araha.30213s0007, Araha.30214s0001, Araha.30325s0001, Araha.30341s0001, Araha.3034s0003, Araha.3034s0004, Araha.3034s0005, Araha.3034s0006, Araha.3034s0008, Araha.3034s0014, Araha.3034s0016, Araha.3034s0021, Araha.3034s0034,
Araha.30365s0004, Araha.30365s0006, Araha.3038s0002, Araha.30425s0001, Araha.30494s0001, Araha.30530s0002, Araha.3055s0007, Araha.3055s0008, Araha.3063s0001, Araha.30656s0001, Araha.3067s0007, Araha.30709s0001, Araha.3072s0003, Araha.30736s0001, Araha.30768s0003, Araha.30810s0001, Araha.30814s0001, Araha.30823s0001, Araha.30823s0002, Araha.30828s0006, Araha.30828s0009, Araha.30828s0012, Araha.30864s0001, Araha.30886s0003, Araha.30893s0001,
Araha.30893s0003, Araha.30893s0004, Araha.30893s0005, Araha.30910s0002, Araha.3091s0003, Araha.3091s0007, Araha.3093s0005, Araha.3093s0010, Araha.3093s0021, Araha.3093s0022, Araha.3093s0027, Araha.3093s0029, Araha.3097s0005, Araha.3097s0011, Araha.31037s0001, Araha.3105s0010, Araha.3105s0020, Araha.3105s0023, Araha.3105s0024, Araha.3105s0027, Araha.3105s0030, Araha.3105s0031, Araha.3105s0046, Araha.3111s0003, Araha.3111s0010,
Araha.31158s0002, Araha.31329s0001, Araha.31329s0002, Araha.31329s0005, Araha.3133s0001, Araha.3133s0005, Araha.3134s0005, Araha.3134s0008, Araha.3134s0015, Araha.3134s0021, Araha.31350s0003, Araha.31379s0006, Araha.31476s0001, Araha.3147s0002, Araha.31503s0005, Araha.3152s0010, Araha.31537s0001, Araha.31673s0002, Araha.31673s0008, Araha.31673s0016, Araha.31765s0001, Araha.3179s0004, Araha.3179s0010, Araha.31813s0001, Araha.31813s0002,
Araha.3182s0001, Araha.3182s0012, Araha.3189s0002, Araha.31929s0001, Araha.3199s0001, Araha.3199s0010, Araha.3199s0012, Araha.3199s0015, Araha.3199s0023, Araha.3199s0028, Araha.3199s0029, Araha.3202s0003, Araha.32030s0002, Araha.3205s0001, Araha.3205s0003, Araha.3205s0004, Araha.3205s0008, Araha.3205s0017, Araha.3205s0031, Araha.3209s0001, Araha.32105s0001, Araha.3212s0001, Araha.3220s0001, Araha.32227s0002, Araha.3224s0002,
Araha.3224s0003, Araha.3224s0004, Araha.3224s0007, Araha.32332s0002, Araha.32332s0003, Araha.32332s0006, Araha.32357s0001, Araha.32369s0001, Araha.32369s0004, Araha.3236s0001, Araha.32383s0002, Araha.32425s0003, Araha.32445s0001, Araha.3248s0005, Araha.32519s0002, Araha.32519s0004, Araha.32575s0002, Araha.32575s0003, Araha.32578s0001, Araha.32599s0001, Araha.32599s0002, Araha.32599s0003, Araha.32630s0001, Araha.32635s0001, Araha.32635s0003,
Araha.32690s0005, Araha.32691s0006, Araha.32749s0001, Araha.32752s0001, Araha.3279s0005, Araha.3282s0005, Araha.3282s0009, Araha.3284s0007, Araha.3284s0008, Araha.3284s0011, Araha.3284s0016, Araha.3284s0030, Araha.3287s0004, Araha.3287s0018, Araha.32924s0002, Araha.32951s0001, Araha.32978s0004, Araha.33007s0001, Araha.33049s0003, Araha.33172s0001, Araha.33192s0001, Araha.3323s0001, Araha.33275s0002, Araha.3331s0002, Araha.3331s0003,
Araha.33322s0001, Araha.33322s0006, Araha.33351s0001, Araha.33366s0002, Araha.33415s0001, Araha.33472s0001, Araha.33476s0002, Araha.33520s0003, Araha.3353s0005, Araha.33550s0001, Araha.3358s0002, Araha.33597s0001, Araha.33603s0001, Araha.3362s0001, Araha.3362s0005, Araha.3362s0009, Araha.3362s0010, Araha.3362s0014, Araha.3362s0021, Araha.3362s0031, Araha.3362s0038, Araha.3362s0040, Araha.3362s0043, Araha.3362s0049, Araha.3362s0050,
Araha.3362s0052, Araha.3362s0056, Araha.3365s0003, Araha.3365s0007, Araha.3365s0011, Araha.3365s0016, Araha.3365s0019, Araha.3365s0025, Araha.3365s0027, Araha.33728s0003, Araha.33728s0004, Araha.33849s0002, Araha.33903s0001, Araha.33965s0001, Araha.3396s0002, Araha.33985s0005, Araha.3398s0001, Araha.3398s0003, Araha.3398s0004, Araha.33991s0004, Araha.33992s0003, Araha.3403s0005, Araha.3403s0006, Araha.3403s0016, Araha.3403s0022,
Araha.3403s0036, Araha.3403s0044, Araha.3403s0047, Araha.34053s0001, Araha.3405s0003, Araha.34065s0002, Araha.34097s0001, Araha.34097s0002, Araha.3415s0002, Araha.3415s0011, Araha.3417s0002, Araha.34258s0003, Araha.3425s0002, Araha.34278s0001, Araha.34311s0003, Araha.34335s0002, Araha.34424s0001, Araha.34454s0001, Araha.34493s0001, Araha.3449s0004, Araha.3449s0010, Araha.3449s0011, Araha.3449s0012, Araha.3451s0002, Araha.3451s0003,
Araha.3451s0015, Araha.3455s0003, Araha.3455s0006, Araha.34593s0003, Araha.34620s0001, Araha.34731s0001, Araha.34731s0003, Araha.34767s0001, Araha.34789s0007, Araha.34789s0008, Araha.34819s0001, Araha.34910s0002, Araha.34912s0001, Araha.3495s0001, Araha.3495s0002, Araha.3495s0005, Araha.3495s0006, Araha.3495s0011, Araha.3495s0022, Araha.3499s0003, Araha.3499s0008, Araha.35002s0001, Araha.35031s0001, Araha.35193s0002, Araha.35209s0002,
Araha.35221s0001, Araha.35247s0005, Araha.35300s0005, Araha.35397s0005, Araha.3539s0008, Araha.3539s0010, Araha.35400s0004, Araha.35441s0001, Araha.35465s0003, Araha.35465s0006, Araha.35528s0002, Araha.35532s0001, Araha.35580s0001, Araha.35580s0002, Araha.35580s0013, Araha.35606s0001, Araha.35607s0001, Araha.35607s0002, Araha.35607s0004, Araha.35607s0005, Araha.35607s0008, Araha.35629s0001, Araha.35641s0003, Araha.35673s0006, Araha.35721s0004,
Araha.3578s0002, Araha.3578s0006, Araha.35944s0002, Araha.3594s0001, Araha.3595s0008, Araha.3596s0001, Araha.3596s0006, Araha.3597s0008, Araha.3597s0015, Araha.3601s0001, Araha.36143s0002, Araha.36148s0001, Araha.3626s0004, Araha.3626s0008, Araha.36294s0001, Araha.36297s0001, Araha.36297s0004, Araha.36297s0005, Araha.3633s0001, Araha.36352s0002, Araha.3642s0001, Araha.3642s0005, Araha.3642s0008, Araha.3644s0001, Araha.3644s0004,
Araha.36504s0001, Araha.36548s0002, Araha.3659s0003, Araha.36663s0002, Araha.36669s0003, Araha.36737s0001, Araha.36839s0001, Araha.3685s0001, Araha.3696s0010, Araha.3696s0011, Araha.3696s0013, Araha.3696s0017, Araha.3696s0018, Araha.3696s0023, Araha.36995s0001, Araha.37005s0001, Araha.3702s0006, Araha.3702s0009, Araha.3702s0010, Araha.3702s0011, Araha.3702s0013, Araha.37102s0001, Araha.37122s0001, Araha.3712s0001, Araha.3712s0003,
Araha.37170s0001, Araha.37234s0001, Araha.3726s0001, Araha.3726s0002, Araha.3726s0007, Araha.3726s0009, Araha.3726s0010, Araha.37337s0003, Araha.37341s0001, Araha.37389s0006, Araha.37449s0002, Araha.37462s0002, Araha.37462s0003, Araha.37560s0002, Araha.3761s0004, Araha.3761s0005, Araha.37687s0002, Araha.3775s0002, Araha.37774s0001, Araha.37788s0001, Araha.37844s0001, Araha.37875s0002, Araha.37875s0003, Araha.37885s0002, Araha.3789s0002,
Araha.37903s0001, Araha.37947s0008, Araha.37947s0009, Araha.37983s0006, Araha.37983s0007, Araha.3798s0002, Araha.3802s0004, Araha.3802s0009, Araha.38040s0001, Araha.3806s0007, Araha.3806s0010, Araha.3806s0015, Araha.3809s0006, Araha.38155s0001, Araha.38159s0002, Araha.3817s0001, Araha.38221s0001, Araha.38280s0001, Araha.38372s0001, Araha.38372s0002, Araha.38372s0008, Araha.3837s0004, Araha.3837s0013, Araha.3837s0014, Araha.3837s0016,
Araha.3842s0003, Araha.3842s0008, Araha.38453s0001, Araha.38479s0012, Araha.38495s0001, Araha.38519s0001, Araha.38521s0002, Araha.38521s0003, Araha.38526s0002, Araha.38578s0001, Araha.3859s0003, Araha.3864s0007, Araha.3864s0008, Araha.38650s0006, Araha.38650s0008, Araha.38658s0004, Araha.3867s0001, Araha.3867s0002, Araha.3867s0003, Araha.3868s0017, Araha.3868s0018, Araha.38709s0001, Araha.3878s0002, Araha.38915s0002, Araha.38915s0004,
Araha.38918s0003, Araha.38925s0001, Araha.38925s0002, Araha.39076s0001, Araha.39122s0003, Araha.39179s0001, Araha.39199s0001, Araha.3919s0001, Araha.39269s0002, Araha.3931s0002, Araha.3931s0007, Araha.3931s0008, Araha.3948s0002, Araha.3948s0006, Araha.3950s0004, Araha.3950s0006, Araha.39595s0002, Araha.39620s0002, Araha.39620s0004, Araha.39620s0008, Araha.39644s0001, Araha.39649s0006, Araha.3969s0002, Araha.3974s0026, Araha.3975s0008,
Araha.39810s0001, Araha.39821s0001, Araha.39953s0001, Araha.39953s0002, Araha.39953s0003, Araha.39975s0002, Araha.39975s0004, Araha.39991s0001, Araha.39991s0007, Araha.40010s0002, Araha.40035s0004, Araha.40054s0003, Araha.4005s0005, Araha.40071s0001, Araha.40156s0001, Araha.4020s0003, Araha.40216s0003, Araha.4024s0008, Araha.4024s0009, Araha.4024s0015, Araha.4027s0002, Araha.40311s0001, Araha.40357s0003, Araha.40374s0003, Araha.40378s0001
